Organism: Nibricoccus aquaticus. Proteins placed by automatic annotation (unreviewed entries).

Sub-pathway: L-homoserine from L-aspartate
Step 1 of 3: aspartate kinase (EC 2.7.2.4). Genes: CMV30_17740 (A0A290QBK6)
  L-aspartate + ATP = 4-phospho-L-aspartate + ADP [RHEA:23776]
Step 2 of 3: aspartate-semialdehyde dehydrogenase (EC 1.2.1.11). Genes: asd (CMV30_00555, A0A290QBK5)
  L-aspartate 4-semialdehyde + phosphate + NADP(+) = 4-phospho-L-aspartate + NADPH + H(+) [RHEA:24284]

Sub-pathway: L-methionine from L-homocysteine (MetH route)
Step 1 of 1: methionine synthase (EC 2.1.1.13). Genes: metH (CMV30_04215, A0A290Q7S6)
  (6S)-5-methyl-5,6,7,8-tetrahydrofolate + L-homocysteine = (6S)-5,6,7,8-tetrahydrofolate + L-methionine [RHEA:11172]

Sub-pathway: O-acetyl-L-homoserine from L-homoserine
Step 1 of 1: homoserine O-acetyltransferase (EC 2.3.1.31). Genes: metXA (CMV30_07335, A0A290Q523)
  L-homoserine + acetyl-CoA = O-acetyl-L-homoserine + CoA [RHEA:13701]

Not placed at a step:
Other members. Genes: CMV30_17735 (A0A290QH81)

Pathway: L-methionine biosynthesis via de novo pathway (amino-acid biosynthesis) in Nibricoccus aquaticus.
